Organism: Paenibacillus sacheonensis. Proteins placed by automatic annotation (unreviewed entries).

Member: tRNA (guanine(46)-N(7))-methyltransferase (EC 2.1.1.33). Genes: trmB (GT003_21170, A0A7X4YS45)
  guanosine(46) in tRNA + S-adenosyl-L-methionine = N(7)-methylguanosine(46) in tRNA + S-adenosyl-L-homocysteine [RHEA:42708]

Pathway: N(7)-methylguanine-tRNA biosynthesis (trna modification) in Paenibacillus sacheonensis.
